Acarbose and validamycin biosynthesis - Enterobacter mori
KEGG pathway emor00525
Organism: Enterobacter mori (Prokaryotes > Bacteria > Enterobacteria > Enterobacter)
The steps and any description are KEGG's general ones. This genome's genes are matched to them by orthology.
Class: Metabolism > Biosynthesis of other secondary metabolites

Reactions:
  D-Glucose 1-phosphate => dTDP-glucose. dTTP + D-Glucose 1-phosphate <=> Diphosphate + dTDP-glucose (R02328, EC 2.7.7.24). Catalysed by glucose-1-phosphate thymidylyltransferase: rfbA (L6Y89_14200).
  dTDP-glucose => dTDP-4-oxo-6-deoxy-D-glucose. dTDP-glucose <=> dTDP-4-oxo-6-deoxy-D-glucose + H2O (R06513, EC 4.2.1.46). Catalysed by dTDP-glucose 4,6-dehydratase: rfbB (L6Y89_14210).

Compounds on the reference map, across all species:
D-Glucose 1-phosphate; dTDP-glucose; dTDP-4-amino-4,6-dideoxy-D-glucose; Acarbose; dTDP-4-oxo-6-deoxy-D-glucose; Validamycin A; 2-epi-5-epi-Valiolone; 2-epi-5-epi-Valiolone 7-phosphate; 5-epi-Valiolone 7-phosphate; 5-epi-Valiolone; 2-Keto-5-epi-valiolone; Valienone; Valienone 7-phosphate; Salbostatin; Cetoniacytone A; Validoxylamine A; alpha-D-Sedoheptulopyranose 7-phosphate; Acarbose 7IV-phosphate; 5-epi-Valiolol 7-phosphate; 1-epi-Valienol 7-phosphate; 1,7-Diphospho-1-epi-valienol; NDP-1-epi-valienol 7-phosphate; dTDP-acarviose-7-phosphate; 1-epi-Valienol 1-phosphate; NDP-1-epi-valienol; Salbostatin 6'-phosphate; Validamine 7-phosphate; Validone 7-phosphate; Validoxylamine A 7'-phosphate; 2-Amino-5-epi-valiolone; 2-Aminovalienone; Cetoniacytone B; Validamycin B; Valienol 1-phosphate; GDP-valienol; Valienol 7-phosphate

Related pathways:
  Pentose phosphate pathway; Amino sugar and nucleotide sugar metabolism
